AGORA2 Victivallis vadensis MGYG HGUT 02473: Lipopolysaccharide biosynthesis
Organism: Victivallis vadensis MGYG HGUT 02473
30 reactions and 14 genes.

1. 3-deoxy-D-manno-octulosonic-acid 8-phosphate synthease, reversible, EC 2.5.1.55
   D-Arabinose 5-phosphate + H2O + Phosphoenolpyruvate ⇌ 3-Deoxy-D-manno-octulosonate 8-phosphate + phosphate  (cytosol)
   Genes: Victivallis_vadensis_MGYG_HGUT_02473__.RAST.CDS.3685
   MetaNetX MNXR3176

2. 3-deoxy-manno-octulosonate-8-phosphatase, EC 3.1.3.45
   H2O + 3-Deoxy-D-manno-octulosonate 8-phosphate → 3-Deoxy-D-manno-2-octulosonate + phosphate  (cytosol)
   Genes: Victivallis_vadensis_MGYG_HGUT_02473__.RAST.CDS.3686
   MetaNetX MNXR3175

3. 3-deoxy-manno-octulosonate cytidylyltransferase, EC 2.7.7.38
   CTP + 3-Deoxy-D-manno-2-octulosonate → CMP-3-deoxy-D-manno-octulosonate + Diphosphate  (cytosol)
   Genes: Victivallis_vadensis_MGYG_HGUT_02473__.RAST.CDS.3684
   MetaNetX MNXR69298

4. 3-deoxy-D-manno-octulosonic acid transferase, EC 2.4.99.13
   CMP-3-deoxy-D-manno-octulosonate + KDO-lipid IV(A) ⇌ CMP + H+ + KDO(2)-lipid IV(A)  (cytosol)
   Genes: Victivallis_vadensis_MGYG_HGUT_02473__.RAST.CDS.2037
   MetaNetX MNXR3620

5. Endotoxin Synthesis (lauroyl transferase), EC 2.3.1.-
   Dodecanoyl-ACP (n-C12:0ACP) + KDO(2)-lipid IV(A) → acyl carrier protein + KDO(2)-lipid IV(A) with laurate  (cytosol)
   MetaNetX MNXR37169

6. Endotoxin Synthesis (myristoyl transferase), EC 2.3.1.-
   KDO(2)-lipid IV(A) with laurate + Myristoyl-ACP (n-C14:0ACP) → acyl carrier protein + KDO(2)-lipid (A)  (cytosol)
   MetaNetX MNXR26675

7. heptosyltransferase I (LPS core synthesis), EC 2.4.1.-
   ADP-L-glycero-D-manno-heptose + KDO(2)-lipid (A) → ADP + H+ + heptosyl-kdo2-lipidA  (cytosol)
   MetaNetX MNXR2941

8. heptosyltransferase II (LPS core synthesis), EC 2.4.1.-
   ADP-L-glycero-D-manno-heptose + heptosyl-kdo2-lipidA → ADP + H+ + heptosyl-heptosyl-kdo2-lipidA  (cytosol)
   Genes: Victivallis_vadensis_MGYG_HGUT_02473__.RAST.CDS.2601
   MetaNetX MNXR2942

9. LPS heptose kinase I (LPS core synthesis), EC 2.7.1.166
   ATP + heptosyl-heptosyl-kdo2-lipidA → ADP + H+ + phospho-heptosyl-heptosyl-kdo2-lipidA  (cytosol)
   Genes: Victivallis_vadensis_MGYG_HGUT_02473__.RAST.CDS.2743
   MetaNetX MNXR69227

10. heptosyltransferase III (LPS core synthesis), EC 2.4.1.-
   ADP-L-glycero-D-manno-heptose + phospho-heptosyl-heptosyl-kdo2-lipidA → ADP + H+ + heptosyl-phospho-heptosyl-heptosyl-kdo2-lipidA  (cytosol)
   MetaNetX MNXR83108

11. LPS heptose kinase II (LPS core synthesis), EC 2.7.1.167
   ATP + heptosyl-phospho-heptosyl-heptosyl-kdo2-lipidA → ADP + H+ + phospho-heptosyl-phospho-heptosyl-heptosyl-kdo2-lipidA  (cytosol)
   MetaNetX MNXR69228

12. 3-deoxy-D-manno-octulosonic acid transferase III (LPS core biosynthesis), EC 2.4.99.12
   CMP-3-deoxy-D-manno-octulosonate + phospho-heptosyl-phospho-heptosyl-heptosyl-kdo2-lipidA → CMP + H+ + kdo-phospho-heptosyl-phospho-heptosyl-heptosyl-kdo2-lipidA  (cytosol)
   MetaNetX MNXR69478

13. rhamnosyltransferase I (LPS core biosynthesis), EC 2.4.1.-
   dTDP-L-rhamnose + kdo-phospho-heptosyl-phospho-heptosyl-heptosyl-kdo2-lipidA → dTDP + H+ + inner core oligosaccharide lipid A (E coli)  (cytosol)
   MetaNetX MNXR94267

14. glucosyltransferase I (LPS core synthesis), EC 2.4.1.-
   inner core oligosaccharide lipid A (E coli) + UDPglucose → glucosyl-inner core oligosaccharide lipid A + H+ + UDP  (cytosol)
   Genes: Victivallis_vadensis_MGYG_HGUT_02473__.RAST.CDS.2744
   MetaNetX MNXR94192

15. galactosyltransferase I (LPS core synthesis), EC 2.4.1.-
   glucosyl-inner core oligosaccharide lipid A + UDPglucose → galactosyl-glucosyl-inner core oligosaccharide lipid A + H+ + UDP  (cytosol)
   MetaNetX MNXR69104

16. glucosyltransferase II (LPS core synthesis), EC 2.4.1.-
   galactosyl-glucosyl-inner core oligosaccharide lipid A + UDPglucose → glucosyl-galactosyl-glucosyl-inner core oligosaccharide lipid A + H+ + UDP  (cytosol)
   MetaNetX MNXR69158

17. glucosyltransferase III (LPS core synthesis), EC 2.4.1.-
   glucosyl-galactosyl-glucosyl-inner core oligosaccharide lipid A + UDPglucose → glucosyl-glucosyl-galactosyl-glucosyl-inner core oligosaccharide lipid A + H+ + UDP  (cytosol)
   MetaNetX MNXR69159

18. heptosyltransferase IV (LPS core synthesis), EC 2.4.1.56
   ADP-L-glycero-D-manno-heptose + glucosyl-glucosyl-galactosyl-glucosyl-inner core oligosaccharide lipid A → ADP + core oligosaccharide lipid A + H+  (cytosol)
   MetaNetX MNXR83109

19. 3-deoxy-D-manno-octulosonic acid transferase, EC 2.4.99.12
   CMP-3-deoxy-D-manno-octulosonate + 2,3,23-Tetrakis(beta-hydroxymyristoyl)-D-glucosaminyl-1,6-beta-D-glucosamine 1,4-bisphosphate → CMP + H+ + KDO-lipid IV(A)  (cytosol)
   Genes: Victivallis_vadensis_MGYG_HGUT_02473__.RAST.CDS.2037
   MetaNetX MNXR3619

20. sedoheptulose 7-phosphate isomerase (reversible), EC 5.3.1.-
   Sedoheptulose 7-phosphate ⇌ D-Glycero-D-manno-heptose 7-phosphate  (cytosol)
   MetaNetX MNXR19002

21. D-glycero-D-manno-heptose 7-phosphate kinase, EC 2.7.1.167, 2.7.7.70
   ATP + D-Glycero-D-manno-heptose 7-phosphate → ADP + D-Glycero-D-manno-heptose 1,7-bisphosphate + H+  (cytosol)
   MetaNetX MNXR58824

22. D-glycero-D-manno-heptose 1,7-bisphosphate phosphatase, EC 3.1.3.82, 3.1.3.83
   D-Glycero-D-manno-heptose 1,7-bisphosphate + H2O → D-Glycero-D-manno-heptose 1-phosphate + phosphate  (cytosol)
   Genes: Victivallis_vadensis_MGYG_HGUT_02473__.RAST.CDS.3110
   MetaNetX MNXR2786

23. D-glycero-D-manno-hepose 1-phosphate adenyltransferase, EC 2.7.1.167, 2.7.7.70
   ATP + D-Glycero-D-manno-heptose 1-phosphate + H+ → ADP-D-glycero-D-manno-heptose + Diphosphate  (cytosol)
   MetaNetX MNXR74523

24. ADP-D-glycero-D-manno-heptose epimerase, EC 5.1.3.20
   ADP-D-glycero-D-manno-heptose → ADP-L-glycero-D-manno-heptose  (cytosol)
   Genes: Victivallis_vadensis_MGYG_HGUT_02473__.RAST.CDS.3170
   MetaNetX MNXR74422

25. dTDP-4-dehydrorhamnose reductase, reversible, EC 1.1.1.133
   dTDP-4-dehydro-6-deoxy-L-mannose(2-) + H+ + NADPH ⇌ dTDP-L-rhamnose + NADP+  (cytosol)
   Genes: Victivallis_vadensis_MGYG_HGUT_02473__.RAST.CDS.558
   MetaNetX MNXR69950

26. UDP-3-O-acetylglucosamine deacetylase, EC 3.5.1.108
   H2O + UDP-3-O-(3-hydroxytetradecanoyl)-N-acetylglucosamine → Acetate + UDP-3-O-(3-hydroxytetradecanoyl)-D-glucosamine  (cytosol)
   Genes: Victivallis_vadensis_MGYG_HGUT_02473__.RAST.CDS.3475
   MetaNetX MNXR56025

27. UDP-3-O-(3-hydroxymyristoyl)glucosamine acyltransferase, EC 2.3.1.191
   (R)-3-Hydroxytetradecanoyl-[acyl-carrier protein] + UDP-3-O-(3-hydroxytetradecanoyl)-D-glucosamine → acyl carrier protein + H+ + UDP-2,3-bis(3-hydroxytetradecanoyl)glucosamine  (cytosol)
   Genes: Victivallis_vadensis_MGYG_HGUT_02473__.RAST.CDS.3258
   MetaNetX MNXR38093

28. Lipid A disaccaride synthase, EC 2.4.1.182
   2,3-Bis(3-hydroxytetradecanoyl)-beta-D-glucosaminyl 1-phosphate + UDP-2,3-bis(3-hydroxytetradecanoyl)glucosamine → H+ + Lipid A Disaccharide + UDP  (cytosol)
   Genes: Victivallis_vadensis_MGYG_HGUT_02473__.RAST.CDS.3659
   MetaNetX MNXR55674

29. Tetraacyldisaccharide 4kinase, EC 2.7.1.130
   ATP + Lipid A Disaccharide → ADP + H+ + 2,3,23-Tetrakis(beta-hydroxymyristoyl)-D-glucosaminyl-1,6-beta-D-glucosamine 1,4-bisphosphate  (cytosol)
   Genes: Victivallis_vadensis_MGYG_HGUT_02473__.RAST.CDS.2701
   MetaNetX MNXR5010

30. UDP-sugar hydrolase, EC 3.6.1.45
   H2O + UDP-2,3-bis(3-hydroxytetradecanoyl)glucosamine → 2 H+ + 2,3-Bis(3-hydroxytetradecanoyl)-beta-D-glucosaminyl 1-phosphate + UMP  (cytosol)
   MetaNetX MNXR5314